Organism: Raoultella planticola
Category: Metabolite Pathway / Metabolic
Propagated by homology from SMP0000837

Summary
The biosynthesis of threonine starts with oxalacetic acid interacting with an L-glutamic acid through an aspartate aminotransferase resulting in a oxoglutaric acid and an L-aspartic acid. The latter compound is then phosphorylated by an ATP driven Aspartate kinase resulting in an a release of an ADP and an L-aspartyl-4-phosphate. L-aspartyl-4-phosphate then interacts with a hydrogen ion through an NADPH driven aspartate semialdehyde dehydrogenase resulting in the release of a phosphate, an NADP and a L-aspartate-semialdehyde. The latter compound interacts with a hydrogen ion through a NADPH driven aspartate kinase / homoserine dehydrogenase resulting in the release of an NADP and a L-homoserine. L-homoserine is phosphorylated through an ATP driven homoserine kinase resulting in the release of an ADP, a hydrogen ion and a O-phosphohomoserine. O-phosphohomoserine then interacts with a water molecule and threonine synthase resulting in the release of a phosphate and an L-threonine.

Reactions among these elements
1. a [protein]-(L-serine/L-threonine)  + Adenosine triphosphate => a [protein]-(L-serine/L-threonine) phosphate + Adenosine diphosphate + Hydrogen Ion; enzyme: serine/threonine protein kinase
2. L-Homoserine + Adenosine triphosphate => Adenosine diphosphate + Hydrogen Ion + O-Phosphohomoserine; enzyme: homoserine kinase, Homoserine kinase

Proteins
8-amino-7-oxononanoate synthase; HAAAP family serine/threonine permease; Aminotransferase; Soluble aldose sugar dehydrogenase yliI; Aspartokinase; Homoserine kinase; L-threonine 3-dehydrogenase; serine/threonine protein kinase

Genes in the diagram
bioF, sdaC, tyrB, DN603_00630, thrA, DN603_30470

Compounds and other labels in the diagram
a [protein]-(L-serine/L-threonine) ; a [protein]-(L-serine/L-threonine) phosphate; Acetyl-CoA; Adenosine diphosphate; Adenosine triphosphate; Aminomalonic acid; Calcium; Coenzyme A; Glycine; Hydrogen Ion; L-2-Amino-3-oxobutanoic acid; L-Aspartate-semialdehyde; L-Aspartic acid; L-Aspartyl-4-phosphate; L-Glutamic acid; L-Homoserine; L-Threonine; NAD; NADH; NAD  H+; NADP; NADPH; O-Phosphohomoserine; Oxalacetic acid; Oxoglutaric acid; Phosphate; Protein; Pyridoxal 5'-phosphate; Water; Zinc (II) ion

Pathway: Threonine Biosynthesis (SMP0399507)